Ubiquinone biosynthesis in Anaplasma marginale str. Florida

Class: Cofactor biosynthesis. Proteins placed by automatic annotation (unreviewed entries).

Member: 4-hydroxybenzoate polyprenyltransferase (EC 2.5.1.39). Genes: ubiA (AMF_658, B9KJ35)
  all-trans-octaprenyl diphosphate + 4-hydroxybenzoate = 4-hydroxy-3-(all-trans-octaprenyl)benzoate + diphosphate [RHEA:27782]
Member: 2-methoxy-6-polyprenyl-1,4-benzoquinol methylase (EC 2.1.1.201); demethylmenaquinone methyltransferase (EC 2.1.1.163). Genes: ubiE (AMF_761, B9KGP0)
  a 2-methoxy-6-(all-trans-polyprenyl)benzene-1,4-diol + S-adenosyl-L-methionine = a 5-methoxy-2-methyl-3-(all-trans-polyprenyl)benzene-1,4-diol + S-adenosyl-L-homocysteine + H(+) [RHEA:28286]
  a 2-demethylmenaquinol + S-adenosyl-L-methionine = a menaquinol + S-adenosyl-L-homocysteine + H(+) [RHEA:42640]
Member: 3-demethylubiquinol 3-O-methyltransferase (EC 2.1.1.64); 2-polyprenyl-6-hydroxyphenol methylase (EC 2.1.1.222). Genes: ubiG (AMF_426, B9KIH5)
  a 3-demethylubiquinol + S-adenosyl-L-methionine = a ubiquinol + S-adenosyl-L-homocysteine + H(+) [RHEA:44380]
  a 3-(all-trans-polyprenyl)benzene-1,2-diol + S-adenosyl-L-methionine = a 2-methoxy-6-(all-trans-polyprenyl)phenol + S-adenosyl-L-homocysteine + H(+) [RHEA:31411]
Other members. Genes: ubiH (AMF_974, B9KH88), ubiB (AMF_289, B9KI50)
